Organism: Artemisia annua. Proteins placed by automatic annotation (unreviewed entries).

Sub-pathway: 2-amino-4-hydroxy-6-hydroxymethyl-7,8-dihydropteridine diphosphate from 7,8-dihydroneopterin triphosphate
Step 3 of 4: dihydroneopterin aldolase (EC 4.1.2.25). Genes: CTI12_AA311710 (A0A2U1MQF4), CTI12_AA081340 (A0A2U1Q2I9)
  7,8-dihydroneopterin = 6-hydroxymethyl-7,8-dihydropterin + glycolaldehyde [RHEA:10540]

Sub-pathway: 4-aminobenzoate from chorismate
Step 1 of 2: aminodeoxychorismate synthase (EC 2.6.1.85). Genes: CTI12_AA538590 (A0A2U1L253), CTI12_AA496980 (A0A2U1LFD3)
  chorismate + L-glutamine = 4-amino-4-deoxychorismate + L-glutamate [RHEA:11672]

Sub-pathway: 7,8-dihydrofolate from 2-amino-4-hydroxy-6-hydroxymethyl-7,8-dihydropteridine diphosphate and 4-aminobenzoate
Step 1 of 2: dihydropteroate synthase (EC 2.5.1.15); 2-amino-4-hydroxy-6-hydroxymethyldihydropteridine diphosphokinase (EC 2.7.6.3). Genes: CTI12_AA406650 (A0A2U1M7V4)
  (7,8-dihydropterin-6-yl)methyl diphosphate + 4-aminobenzoate = 7,8-dihydropteroate + diphosphate [RHEA:19949]
  6-hydroxymethyl-7,8-dihydropterin + ATP = (7,8-dihydropterin-6-yl)methyl diphosphate + AMP + H(+) [RHEA:11412]

Sub-pathway: 5,6,7,8-tetrahydrofolate from 7,8-dihydrofolate
Step 1 of 1: dihydrofolate reductase (EC 1.5.1.3); thymidylate synthase (EC 2.1.1.45). Genes: CTI12_AA488770 (A0A2U1LI34)
  (6S)-5,6,7,8-tetrahydrofolate + NADP(+) = 7,8-dihydrofolate + NADPH + H(+) [RHEA:15009]
  dUMP + (6R)-5,10-methylene-5,6,7,8-tetrahydrofolate = 7,8-dihydrofolate + dTMP [RHEA:12104]

Not placed at a step:
Other members. Genes: CTI12_AA206200 (A0A2U1P121)

Pathway: tetrahydrofolate biosynthesis (cofactor biosynthesis) in Artemisia annua.
